Organism: Amborella trichopoda
Source: PlantRegMap
Method: promoter scan with the factor's binding motif, no further support

Genes with the motif in their promoter (512):
evm_27.TU.AmTr_v1.0_scaffold00001.1, evm_27.TU.AmTr_v1.0_scaffold00001.134, evm_27.TU.AmTr_v1.0_scaffold00001.135, evm_27.TU.AmTr_v1.0_scaffold00001.162, evm_27.TU.AmTr_v1.0_scaffold00001.215, evm_27.TU.AmTr_v1.0_scaffold00001.221, evm_27.TU.AmTr_v1.0_scaffold00001.248, evm_27.TU.AmTr_v1.0_scaffold00001.260, evm_27.TU.AmTr_v1.0_scaffold00001.309, evm_27.TU.AmTr_v1.0_scaffold00001.412, evm_27.TU.AmTr_v1.0_scaffold00001.433, evm_27.TU.AmTr_v1.0_scaffold00001.437, evm_27.TU.AmTr_v1.0_scaffold00001.521, evm_27.TU.AmTr_v1.0_scaffold00001.523, evm_27.TU.AmTr_v1.0_scaffold00001.535, evm_27.TU.AmTr_v1.0_scaffold00001.90, evm_27.TU.AmTr_v1.0_scaffold00002.164, evm_27.TU.AmTr_v1.0_scaffold00002.19, evm_27.TU.AmTr_v1.0_scaffold00002.207, evm_27.TU.AmTr_v1.0_scaffold00002.21, evm_27.TU.AmTr_v1.0_scaffold00002.251, evm_27.TU.AmTr_v1.0_scaffold00002.256, evm_27.TU.AmTr_v1.0_scaffold00002.260, evm_27.TU.AmTr_v1.0_scaffold00002.368, evm_27.TU.AmTr_v1.0_scaffold00002.377,
evm_27.TU.AmTr_v1.0_scaffold00002.418, evm_27.TU.AmTr_v1.0_scaffold00002.464, evm_27.TU.AmTr_v1.0_scaffold00002.5, evm_27.TU.AmTr_v1.0_scaffold00002.529, evm_27.TU.AmTr_v1.0_scaffold00002.541, evm_27.TU.AmTr_v1.0_scaffold00002.545, evm_27.TU.AmTr_v1.0_scaffold00002.561, evm_27.TU.AmTr_v1.0_scaffold00002.581, evm_27.TU.AmTr_v1.0_scaffold00002.90, evm_27.TU.AmTr_v1.0_scaffold00003.101, evm_27.TU.AmTr_v1.0_scaffold00003.112, evm_27.TU.AmTr_v1.0_scaffold00003.174, evm_27.TU.AmTr_v1.0_scaffold00003.182, evm_27.TU.AmTr_v1.0_scaffold00003.226, evm_27.TU.AmTr_v1.0_scaffold00003.300, evm_27.TU.AmTr_v1.0_scaffold00003.312, evm_27.TU.AmTr_v1.0_scaffold00003.376, evm_27.TU.AmTr_v1.0_scaffold00003.379, evm_27.TU.AmTr_v1.0_scaffold00003.40, evm_27.TU.AmTr_v1.0_scaffold00003.461, evm_27.TU.AmTr_v1.0_scaffold00004.119, evm_27.TU.AmTr_v1.0_scaffold00004.171, evm_27.TU.AmTr_v1.0_scaffold00005.147, evm_27.TU.AmTr_v1.0_scaffold00005.199, evm_27.TU.AmTr_v1.0_scaffold00005.217,
evm_27.TU.AmTr_v1.0_scaffold00005.218, evm_27.TU.AmTr_v1.0_scaffold00005.220, evm_27.TU.AmTr_v1.0_scaffold00005.64, evm_27.TU.AmTr_v1.0_scaffold00006.108, evm_27.TU.AmTr_v1.0_scaffold00006.234, evm_27.TU.AmTr_v1.0_scaffold00006.267, evm_27.TU.AmTr_v1.0_scaffold00006.27, evm_27.TU.AmTr_v1.0_scaffold00006.41, evm_27.TU.AmTr_v1.0_scaffold00006.7, evm_27.TU.AmTr_v1.0_scaffold00007.264, evm_27.TU.AmTr_v1.0_scaffold00007.300, evm_27.TU.AmTr_v1.0_scaffold00007.341, evm_27.TU.AmTr_v1.0_scaffold00007.49, evm_27.TU.AmTr_v1.0_scaffold00007.50, evm_27.TU.AmTr_v1.0_scaffold00007.69, evm_27.TU.AmTr_v1.0_scaffold00007.72, evm_27.TU.AmTr_v1.0_scaffold00007.85, evm_27.TU.AmTr_v1.0_scaffold00008.100, evm_27.TU.AmTr_v1.0_scaffold00008.144, evm_27.TU.AmTr_v1.0_scaffold00008.230, evm_27.TU.AmTr_v1.0_scaffold00008.233, evm_27.TU.AmTr_v1.0_scaffold00008.6, evm_27.TU.AmTr_v1.0_scaffold00009.194, evm_27.TU.AmTr_v1.0_scaffold00009.22, evm_27.TU.AmTr_v1.0_scaffold00009.373,
evm_27.TU.AmTr_v1.0_scaffold00010.102, evm_27.TU.AmTr_v1.0_scaffold00010.123, evm_27.TU.AmTr_v1.0_scaffold00010.169, evm_27.TU.AmTr_v1.0_scaffold00010.207, evm_27.TU.AmTr_v1.0_scaffold00010.356, evm_27.TU.AmTr_v1.0_scaffold00010.362, evm_27.TU.AmTr_v1.0_scaffold00010.367, evm_27.TU.AmTr_v1.0_scaffold00011.168, evm_27.TU.AmTr_v1.0_scaffold00011.177, evm_27.TU.AmTr_v1.0_scaffold00011.189, evm_27.TU.AmTr_v1.0_scaffold00012.123, evm_27.TU.AmTr_v1.0_scaffold00012.161, evm_27.TU.AmTr_v1.0_scaffold00012.279, evm_27.TU.AmTr_v1.0_scaffold00012.295, evm_27.TU.AmTr_v1.0_scaffold00012.317, evm_27.TU.AmTr_v1.0_scaffold00012.34, evm_27.TU.AmTr_v1.0_scaffold00012.8, evm_27.TU.AmTr_v1.0_scaffold00013.118, evm_27.TU.AmTr_v1.0_scaffold00013.232, evm_27.TU.AmTr_v1.0_scaffold00013.263, evm_27.TU.AmTr_v1.0_scaffold00013.277, evm_27.TU.AmTr_v1.0_scaffold00013.31, evm_27.TU.AmTr_v1.0_scaffold00013.35, evm_27.TU.AmTr_v1.0_scaffold00013.44, evm_27.TU.AmTr_v1.0_scaffold00013.75,
evm_27.TU.AmTr_v1.0_scaffold00014.108, evm_27.TU.AmTr_v1.0_scaffold00014.121, evm_27.TU.AmTr_v1.0_scaffold00014.14, evm_27.TU.AmTr_v1.0_scaffold00014.7, evm_27.TU.AmTr_v1.0_scaffold00015.1, evm_27.TU.AmTr_v1.0_scaffold00015.65, evm_27.TU.AmTr_v1.0_scaffold00015.90, evm_27.TU.AmTr_v1.0_scaffold00015.92, evm_27.TU.AmTr_v1.0_scaffold00016.159, evm_27.TU.AmTr_v1.0_scaffold00016.21, evm_27.TU.AmTr_v1.0_scaffold00016.296, evm_27.TU.AmTr_v1.0_scaffold00016.328, evm_27.TU.AmTr_v1.0_scaffold00016.48, evm_27.TU.AmTr_v1.0_scaffold00017.262, evm_27.TU.AmTr_v1.0_scaffold00017.4, evm_27.TU.AmTr_v1.0_scaffold00017.46, evm_27.TU.AmTr_v1.0_scaffold00017.66, evm_27.TU.AmTr_v1.0_scaffold00018.159, evm_27.TU.AmTr_v1.0_scaffold00018.17, evm_27.TU.AmTr_v1.0_scaffold00018.63, evm_27.TU.AmTr_v1.0_scaffold00019.186, evm_27.TU.AmTr_v1.0_scaffold00019.364, evm_27.TU.AmTr_v1.0_scaffold00019.385, evm_27.TU.AmTr_v1.0_scaffold00020.11, evm_27.TU.AmTr_v1.0_scaffold00020.66,
evm_27.TU.AmTr_v1.0_scaffold00021.137, evm_27.TU.AmTr_v1.0_scaffold00021.249, evm_27.TU.AmTr_v1.0_scaffold00021.287, evm_27.TU.AmTr_v1.0_scaffold00021.91, evm_27.TU.AmTr_v1.0_scaffold00022.103, evm_27.TU.AmTr_v1.0_scaffold00022.120, evm_27.TU.AmTr_v1.0_scaffold00022.137, evm_27.TU.AmTr_v1.0_scaffold00022.163, evm_27.TU.AmTr_v1.0_scaffold00022.189, evm_27.TU.AmTr_v1.0_scaffold00022.65, evm_27.TU.AmTr_v1.0_scaffold00023.132, evm_27.TU.AmTr_v1.0_scaffold00023.239, evm_27.TU.AmTr_v1.0_scaffold00023.34, evm_27.TU.AmTr_v1.0_scaffold00024.193, evm_27.TU.AmTr_v1.0_scaffold00024.210, evm_27.TU.AmTr_v1.0_scaffold00024.240, evm_27.TU.AmTr_v1.0_scaffold00024.268, evm_27.TU.AmTr_v1.0_scaffold00024.272, evm_27.TU.AmTr_v1.0_scaffold00025.101, evm_27.TU.AmTr_v1.0_scaffold00025.223, evm_27.TU.AmTr_v1.0_scaffold00025.324, evm_27.TU.AmTr_v1.0_scaffold00025.326, evm_27.TU.AmTr_v1.0_scaffold00026.22, evm_27.TU.AmTr_v1.0_scaffold00026.87, evm_27.TU.AmTr_v1.0_scaffold00027.111,
evm_27.TU.AmTr_v1.0_scaffold00027.49, evm_27.TU.AmTr_v1.0_scaffold00027.55, evm_27.TU.AmTr_v1.0_scaffold00027.73, evm_27.TU.AmTr_v1.0_scaffold00028.111, evm_27.TU.AmTr_v1.0_scaffold00028.115, evm_27.TU.AmTr_v1.0_scaffold00028.5, evm_27.TU.AmTr_v1.0_scaffold00028.52, evm_27.TU.AmTr_v1.0_scaffold00028.82, evm_27.TU.AmTr_v1.0_scaffold00029.14, evm_27.TU.AmTr_v1.0_scaffold00029.207, evm_27.TU.AmTr_v1.0_scaffold00029.288, evm_27.TU.AmTr_v1.0_scaffold00029.54, evm_27.TU.AmTr_v1.0_scaffold00029.61, evm_27.TU.AmTr_v1.0_scaffold00029.62, evm_27.TU.AmTr_v1.0_scaffold00030.102, evm_27.TU.AmTr_v1.0_scaffold00030.107, evm_27.TU.AmTr_v1.0_scaffold00030.19, evm_27.TU.AmTr_v1.0_scaffold00030.52, evm_27.TU.AmTr_v1.0_scaffold00031.70, evm_27.TU.AmTr_v1.0_scaffold00031.84, evm_27.TU.AmTr_v1.0_scaffold00031.96, evm_27.TU.AmTr_v1.0_scaffold00032.100, evm_27.TU.AmTr_v1.0_scaffold00032.133, evm_27.TU.AmTr_v1.0_scaffold00032.161, evm_27.TU.AmTr_v1.0_scaffold00032.253,
evm_27.TU.AmTr_v1.0_scaffold00032.257, evm_27.TU.AmTr_v1.0_scaffold00033.122, evm_27.TU.AmTr_v1.0_scaffold00033.181, evm_27.TU.AmTr_v1.0_scaffold00033.214, evm_27.TU.AmTr_v1.0_scaffold00033.65, evm_27.TU.AmTr_v1.0_scaffold00034.24, evm_27.TU.AmTr_v1.0_scaffold00034.47, evm_27.TU.AmTr_v1.0_scaffold00034.72, evm_27.TU.AmTr_v1.0_scaffold00034.79, evm_27.TU.AmTr_v1.0_scaffold00034.85, evm_27.TU.AmTr_v1.0_scaffold00034.99, evm_27.TU.AmTr_v1.0_scaffold00035.15, evm_27.TU.AmTr_v1.0_scaffold00035.7, evm_27.TU.AmTr_v1.0_scaffold00036.113, evm_27.TU.AmTr_v1.0_scaffold00036.193, evm_27.TU.AmTr_v1.0_scaffold00037.133, evm_27.TU.AmTr_v1.0_scaffold00037.59, evm_27.TU.AmTr_v1.0_scaffold00037.60, evm_27.TU.AmTr_v1.0_scaffold00037.98, evm_27.TU.AmTr_v1.0_scaffold00038.82, evm_27.TU.AmTr_v1.0_scaffold00038.97, evm_27.TU.AmTr_v1.0_scaffold00039.115, evm_27.TU.AmTr_v1.0_scaffold00039.157, evm_27.TU.AmTr_v1.0_scaffold00039.213, evm_27.TU.AmTr_v1.0_scaffold00039.231,
evm_27.TU.AmTr_v1.0_scaffold00040.101, evm_27.TU.AmTr_v1.0_scaffold00040.118, evm_27.TU.AmTr_v1.0_scaffold00040.161, evm_27.TU.AmTr_v1.0_scaffold00040.207, evm_27.TU.AmTr_v1.0_scaffold00041.142, evm_27.TU.AmTr_v1.0_scaffold00041.147, evm_27.TU.AmTr_v1.0_scaffold00041.207, evm_27.TU.AmTr_v1.0_scaffold00041.214, evm_27.TU.AmTr_v1.0_scaffold00041.224, evm_27.TU.AmTr_v1.0_scaffold00041.249, evm_27.TU.AmTr_v1.0_scaffold00041.254, evm_27.TU.AmTr_v1.0_scaffold00041.261, evm_27.TU.AmTr_v1.0_scaffold00041.267, evm_27.TU.AmTr_v1.0_scaffold00041.27, evm_27.TU.AmTr_v1.0_scaffold00042.20, evm_27.TU.AmTr_v1.0_scaffold00042.6, evm_27.TU.AmTr_v1.0_scaffold00042.63, evm_27.TU.AmTr_v1.0_scaffold00042.64, evm_27.TU.AmTr_v1.0_scaffold00043.47, evm_27.TU.AmTr_v1.0_scaffold00044.114, evm_27.TU.AmTr_v1.0_scaffold00044.164, evm_27.TU.AmTr_v1.0_scaffold00044.47, evm_27.TU.AmTr_v1.0_scaffold00045.105, evm_27.TU.AmTr_v1.0_scaffold00045.157, evm_27.TU.AmTr_v1.0_scaffold00045.184,
evm_27.TU.AmTr_v1.0_scaffold00045.185, evm_27.TU.AmTr_v1.0_scaffold00045.23, evm_27.TU.AmTr_v1.0_scaffold00045.247, evm_27.TU.AmTr_v1.0_scaffold00045.271, evm_27.TU.AmTr_v1.0_scaffold00045.284, evm_27.TU.AmTr_v1.0_scaffold00045.312, evm_27.TU.AmTr_v1.0_scaffold00046.124, evm_27.TU.AmTr_v1.0_scaffold00046.27, evm_27.TU.AmTr_v1.0_scaffold00046.57, evm_27.TU.AmTr_v1.0_scaffold00047.147, evm_27.TU.AmTr_v1.0_scaffold00047.183, evm_27.TU.AmTr_v1.0_scaffold00048.154, evm_27.TU.AmTr_v1.0_scaffold00048.21, evm_27.TU.AmTr_v1.0_scaffold00048.68, evm_27.TU.AmTr_v1.0_scaffold00049.111, evm_27.TU.AmTr_v1.0_scaffold00049.26, evm_27.TU.AmTr_v1.0_scaffold00049.61, evm_27.TU.AmTr_v1.0_scaffold00049.81, evm_27.TU.AmTr_v1.0_scaffold00050.32, evm_27.TU.AmTr_v1.0_scaffold00050.53, evm_27.TU.AmTr_v1.0_scaffold00052.121, evm_27.TU.AmTr_v1.0_scaffold00052.50, evm_27.TU.AmTr_v1.0_scaffold00052.88, evm_27.TU.AmTr_v1.0_scaffold00052.95, evm_27.TU.AmTr_v1.0_scaffold00053.27,
evm_27.TU.AmTr_v1.0_scaffold00054.29, evm_27.TU.AmTr_v1.0_scaffold00054.4, evm_27.TU.AmTr_v1.0_scaffold00055.88, evm_27.TU.AmTr_v1.0_scaffold00056.129, evm_27.TU.AmTr_v1.0_scaffold00056.154, evm_27.TU.AmTr_v1.0_scaffold00056.166, evm_27.TU.AmTr_v1.0_scaffold00056.190, evm_27.TU.AmTr_v1.0_scaffold00056.2, evm_27.TU.AmTr_v1.0_scaffold00057.151, evm_27.TU.AmTr_v1.0_scaffold00057.197, evm_27.TU.AmTr_v1.0_scaffold00057.254, evm_27.TU.AmTr_v1.0_scaffold00057.274, evm_27.TU.AmTr_v1.0_scaffold00057.277, evm_27.TU.AmTr_v1.0_scaffold00057.64, evm_27.TU.AmTr_v1.0_scaffold00057.65, evm_27.TU.AmTr_v1.0_scaffold00057.78, evm_27.TU.AmTr_v1.0_scaffold00058.156, evm_27.TU.AmTr_v1.0_scaffold00058.176, evm_27.TU.AmTr_v1.0_scaffold00058.192, evm_27.TU.AmTr_v1.0_scaffold00058.48, evm_27.TU.AmTr_v1.0_scaffold00058.60, evm_27.TU.AmTr_v1.0_scaffold00058.77, evm_27.TU.AmTr_v1.0_scaffold00059.106, evm_27.TU.AmTr_v1.0_scaffold00059.109, evm_27.TU.AmTr_v1.0_scaffold00059.116,
evm_27.TU.AmTr_v1.0_scaffold00059.187, evm_27.TU.AmTr_v1.0_scaffold00059.237, evm_27.TU.AmTr_v1.0_scaffold00059.242, evm_27.TU.AmTr_v1.0_scaffold00059.262, evm_27.TU.AmTr_v1.0_scaffold00060.133, evm_27.TU.AmTr_v1.0_scaffold00060.163, evm_27.TU.AmTr_v1.0_scaffold00060.39, evm_27.TU.AmTr_v1.0_scaffold00060.40, evm_27.TU.AmTr_v1.0_scaffold00060.59, evm_27.TU.AmTr_v1.0_scaffold00061.136, evm_27.TU.AmTr_v1.0_scaffold00061.17, evm_27.TU.AmTr_v1.0_scaffold00062.145, evm_27.TU.AmTr_v1.0_scaffold00062.229, evm_27.TU.AmTr_v1.0_scaffold00062.59, evm_27.TU.AmTr_v1.0_scaffold00063.11, evm_27.TU.AmTr_v1.0_scaffold00063.35, evm_27.TU.AmTr_v1.0_scaffold00063.56, evm_27.TU.AmTr_v1.0_scaffold00063.67, evm_27.TU.AmTr_v1.0_scaffold00064.23, evm_27.TU.AmTr_v1.0_scaffold00065.100, evm_27.TU.AmTr_v1.0_scaffold00065.27, evm_27.TU.AmTr_v1.0_scaffold00065.59, evm_27.TU.AmTr_v1.0_scaffold00066.138, evm_27.TU.AmTr_v1.0_scaffold00066.151, evm_27.TU.AmTr_v1.0_scaffold00066.177,
evm_27.TU.AmTr_v1.0_scaffold00066.23, evm_27.TU.AmTr_v1.0_scaffold00066.242, evm_27.TU.AmTr_v1.0_scaffold00067.121, evm_27.TU.AmTr_v1.0_scaffold00067.203, evm_27.TU.AmTr_v1.0_scaffold00068.127, evm_27.TU.AmTr_v1.0_scaffold00068.36, evm_27.TU.AmTr_v1.0_scaffold00068.46, evm_27.TU.AmTr_v1.0_scaffold00068.48, evm_27.TU.AmTr_v1.0_scaffold00068.49, evm_27.TU.AmTr_v1.0_scaffold00068.56, evm_27.TU.AmTr_v1.0_scaffold00068.57, evm_27.TU.AmTr_v1.0_scaffold00068.7, evm_27.TU.AmTr_v1.0_scaffold00068.83, evm_27.TU.AmTr_v1.0_scaffold00069.139, evm_27.TU.AmTr_v1.0_scaffold00069.166, evm_27.TU.AmTr_v1.0_scaffold00069.9, evm_27.TU.AmTr_v1.0_scaffold00070.11, evm_27.TU.AmTr_v1.0_scaffold00070.12, evm_27.TU.AmTr_v1.0_scaffold00070.38, evm_27.TU.AmTr_v1.0_scaffold00070.58, evm_27.TU.AmTr_v1.0_scaffold00070.60, evm_27.TU.AmTr_v1.0_scaffold00072.43, evm_27.TU.AmTr_v1.0_scaffold00074.127, evm_27.TU.AmTr_v1.0_scaffold00075.2, evm_27.TU.AmTr_v1.0_scaffold00075.43,
evm_27.TU.AmTr_v1.0_scaffold00075.49, evm_27.TU.AmTr_v1.0_scaffold00076.55, evm_27.TU.AmTr_v1.0_scaffold00076.63, evm_27.TU.AmTr_v1.0_scaffold00076.72, evm_27.TU.AmTr_v1.0_scaffold00078.11, evm_27.TU.AmTr_v1.0_scaffold00078.128, evm_27.TU.AmTr_v1.0_scaffold00078.182, evm_27.TU.AmTr_v1.0_scaffold00078.68, evm_27.TU.AmTr_v1.0_scaffold00079.28, evm_27.TU.AmTr_v1.0_scaffold00079.32, evm_27.TU.AmTr_v1.0_scaffold00079.61, evm_27.TU.AmTr_v1.0_scaffold00079.71, evm_27.TU.AmTr_v1.0_scaffold00079.95, evm_27.TU.AmTr_v1.0_scaffold00080.34, evm_27.TU.AmTr_v1.0_scaffold00080.40, evm_27.TU.AmTr_v1.0_scaffold00080.55, evm_27.TU.AmTr_v1.0_scaffold00080.65, evm_27.TU.AmTr_v1.0_scaffold00080.69, evm_27.TU.AmTr_v1.0_scaffold00081.4, evm_27.TU.AmTr_v1.0_scaffold00081.42, evm_27.TU.AmTr_v1.0_scaffold00081.51, evm_27.TU.AmTr_v1.0_scaffold00081.55, evm_27.TU.AmTr_v1.0_scaffold00081.81, evm_27.TU.AmTr_v1.0_scaffold00083.43, evm_27.TU.AmTr_v1.0_scaffold00083.52,
evm_27.TU.AmTr_v1.0_scaffold00084.24, evm_27.TU.AmTr_v1.0_scaffold00084.31, evm_27.TU.AmTr_v1.0_scaffold00085.111, evm_27.TU.AmTr_v1.0_scaffold00085.53, evm_27.TU.AmTr_v1.0_scaffold00085.54, evm_27.TU.AmTr_v1.0_scaffold00085.63, evm_27.TU.AmTr_v1.0_scaffold00086.103, evm_27.TU.AmTr_v1.0_scaffold00086.106, evm_27.TU.AmTr_v1.0_scaffold00086.33, evm_27.TU.AmTr_v1.0_scaffold00086.37, evm_27.TU.AmTr_v1.0_scaffold00086.48, evm_27.TU.AmTr_v1.0_scaffold00088.135, evm_27.TU.AmTr_v1.0_scaffold00088.45, evm_27.TU.AmTr_v1.0_scaffold00088.46, evm_27.TU.AmTr_v1.0_scaffold00089.13, evm_27.TU.AmTr_v1.0_scaffold00089.18, evm_27.TU.AmTr_v1.0_scaffold00089.31, evm_27.TU.AmTr_v1.0_scaffold00089.32, evm_27.TU.AmTr_v1.0_scaffold00089.9, evm_27.TU.AmTr_v1.0_scaffold00090.98, evm_27.TU.AmTr_v1.0_scaffold00091.31, evm_27.TU.AmTr_v1.0_scaffold00091.5, evm_27.TU.AmTr_v1.0_scaffold00091.61, evm_27.TU.AmTr_v1.0_scaffold00092.64, evm_27.TU.AmTr_v1.0_scaffold00092.66,
evm_27.TU.AmTr_v1.0_scaffold00093.38, evm_27.TU.AmTr_v1.0_scaffold00094.12, evm_27.TU.AmTr_v1.0_scaffold00095.141, evm_27.TU.AmTr_v1.0_scaffold00095.150, evm_27.TU.AmTr_v1.0_scaffold00095.87, evm_27.TU.AmTr_v1.0_scaffold00095.95, evm_27.TU.AmTr_v1.0_scaffold00096.117, evm_27.TU.AmTr_v1.0_scaffold00096.13, evm_27.TU.AmTr_v1.0_scaffold00096.23, evm_27.TU.AmTr_v1.0_scaffold00096.57, evm_27.TU.AmTr_v1.0_scaffold00096.74, evm_27.TU.AmTr_v1.0_scaffold00097.13, evm_27.TU.AmTr_v1.0_scaffold00098.14, evm_27.TU.AmTr_v1.0_scaffold00098.33, evm_27.TU.AmTr_v1.0_scaffold00098.56, evm_27.TU.AmTr_v1.0_scaffold00099.114, evm_27.TU.AmTr_v1.0_scaffold00100.16, evm_27.TU.AmTr_v1.0_scaffold00100.28, evm_27.TU.AmTr_v1.0_scaffold00101.110, evm_27.TU.AmTr_v1.0_scaffold00101.30, evm_27.TU.AmTr_v1.0_scaffold00101.74, evm_27.TU.AmTr_v1.0_scaffold00102.29, evm_27.TU.AmTr_v1.0_scaffold00102.38, evm_27.TU.AmTr_v1.0_scaffold00102.52, evm_27.TU.AmTr_v1.0_scaffold00102.65,
evm_27.TU.AmTr_v1.0_scaffold00103.76, evm_27.TU.AmTr_v1.0_scaffold00104.49, evm_27.TU.AmTr_v1.0_scaffold00105.40, evm_27.TU.AmTr_v1.0_scaffold00105.44, evm_27.TU.AmTr_v1.0_scaffold00105.47, evm_27.TU.AmTr_v1.0_scaffold00105.52, evm_27.TU.AmTr_v1.0_scaffold00108.30, evm_27.TU.AmTr_v1.0_scaffold00109.124, evm_27.TU.AmTr_v1.0_scaffold00109.145, evm_27.TU.AmTr_v1.0_scaffold00110.35, evm_27.TU.AmTr_v1.0_scaffold00110.42, evm_27.TU.AmTr_v1.0_scaffold00111.67, evm_27.TU.AmTr_v1.0_scaffold00113.13, evm_27.TU.AmTr_v1.0_scaffold00113.22, evm_27.TU.AmTr_v1.0_scaffold00114.22, evm_27.TU.AmTr_v1.0_scaffold00114.33, evm_27.TU.AmTr_v1.0_scaffold00117.8, evm_27.TU.AmTr_v1.0_scaffold00119.109, evm_27.TU.AmTr_v1.0_scaffold00119.14, evm_27.TU.AmTr_v1.0_scaffold00119.36, evm_27.TU.AmTr_v1.0_scaffold00120.10, evm_27.TU.AmTr_v1.0_scaffold00120.39, evm_27.TU.AmTr_v1.0_scaffold00122.14, evm_27.TU.AmTr_v1.0_scaffold00124.21, evm_27.TU.AmTr_v1.0_scaffold00126.22,
evm_27.TU.AmTr_v1.0_scaffold00128.19, evm_27.TU.AmTr_v1.0_scaffold00129.10, evm_27.TU.AmTr_v1.0_scaffold00129.19, evm_27.TU.AmTr_v1.0_scaffold00129.42, evm_27.TU.AmTr_v1.0_scaffold00130.3, evm_27.TU.AmTr_v1.0_scaffold00130.41, evm_27.TU.AmTr_v1.0_scaffold00131.44, evm_27.TU.AmTr_v1.0_scaffold00131.70, evm_27.TU.AmTr_v1.0_scaffold00131.73, evm_27.TU.AmTr_v1.0_scaffold00132.18, evm_27.TU.AmTr_v1.0_scaffold00133.15, evm_27.TU.AmTr_v1.0_scaffold00133.24, evm_27.TU.AmTr_v1.0_scaffold00133.45, evm_27.TU.AmTr_v1.0_scaffold00135.15, evm_27.TU.AmTr_v1.0_scaffold00135.59, evm_27.TU.AmTr_v1.0_scaffold00136.11, evm_27.TU.AmTr_v1.0_scaffold00136.2, evm_27.TU.AmTr_v1.0_scaffold00136.56, evm_27.TU.AmTr_v1.0_scaffold00136.64, evm_27.TU.AmTr_v1.0_scaffold00137.11, evm_27.TU.AmTr_v1.0_scaffold00137.12, evm_27.TU.AmTr_v1.0_scaffold00141.11, evm_27.TU.AmTr_v1.0_scaffold00141.37, evm_27.TU.AmTr_v1.0_scaffold00142.18, evm_27.TU.AmTr_v1.0_scaffold00144.15,
evm_27.TU.AmTr_v1.0_scaffold00144.29, evm_27.TU.AmTr_v1.0_scaffold00146.61, evm_27.TU.AmTr_v1.0_scaffold00148.10, evm_27.TU.AmTr_v1.0_scaffold00148.27, evm_27.TU.AmTr_v1.0_scaffold00148.47, evm_27.TU.AmTr_v1.0_scaffold00149.11, evm_27.TU.AmTr_v1.0_scaffold00149.59, evm_27.TU.AmTr_v1.0_scaffold00150.31, evm_27.TU.AmTr_v1.0_scaffold00151.8, evm_27.TU.AmTr_v1.0_scaffold00152.18, evm_27.TU.AmTr_v1.0_scaffold00153.32, evm_27.TU.AmTr_v1.0_scaffold00154.6, evm_27.TU.AmTr_v1.0_scaffold00156.11, evm_27.TU.AmTr_v1.0_scaffold00159.1, evm_27.TU.AmTr_v1.0_scaffold00159.28, evm_27.TU.AmTr_v1.0_scaffold00160.30, evm_27.TU.AmTr_v1.0_scaffold00161.18, evm_27.TU.AmTr_v1.0_scaffold00161.32, evm_27.TU.AmTr_v1.0_scaffold00163.12, evm_27.TU.AmTr_v1.0_scaffold00166.29, evm_27.TU.AmTr_v1.0_scaffold00167.25, evm_27.TU.AmTr_v1.0_scaffold00168.1, evm_27.TU.AmTr_v1.0_scaffold00169.14, evm_27.TU.AmTr_v1.0_scaffold00169.7, evm_27.TU.AmTr_v1.0_scaffold00170.26,
evm_27.TU.AmTr_v1.0_scaffold00171.27, evm_27.TU.AmTr_v1.0_scaffold00171.55, evm_27.TU.AmTr_v1.0_scaffold00174.16, evm_27.TU.AmTr_v1.0_scaffold00174.26, evm_27.TU.AmTr_v1.0_scaffold00176.15, evm_27.TU.AmTr_v1.0_scaffold00176.9, evm_27.TU.AmTr_v1.0_scaffold00177.12, evm_27.TU.AmTr_v1.0_scaffold00177.20, evm_27.TU.AmTr_v1.0_scaffold00180.18, evm_27.TU.AmTr_v1.0_scaffold00180.27, evm_27.TU.AmTr_v1.0_scaffold00180.29, evm_27.TU.AmTr_v1.0_scaffold00186.14, evm_27.TU.AmTr_v1.0_scaffold00189.4, evm_27.TU.AmTr_v1.0_scaffold00201.4, evm_27.TU.AmTr_v1.0_scaffold00208.1, evm_27.TU.AmTr_v1.0_scaffold00223.1, evm_27.TU.AmTr_v1.0_scaffold00223.3, evm_27.TU.AmTr_v1.0_scaffold00226.9, evm_27.TU.AmTr_v1.0_scaffold00239.4, evm_27.TU.AmTr_v1.0_scaffold00248.1, evm_27.TU.AmTr_v1.0_scaffold00267.2, evm_27.TU.AmTr_v1.0_scaffold00294.1, evm_27.TU.AmTr_v1.0_scaffold00391.3, evm_27.TU.AmTr_v1.0_scaffold00405.1, evm_27.TU.AmTr_v1.0_scaffold00498.1,
evm_27.TU.AmTr_v1.0_scaffold00606.1, evm_27.TU.AmTr_v1.0_scaffold01191.1, evm_27.TU.AmTr_v1.0_scaffold01267.1, evm_27.TU.AmTr_v1.0_scaffold02449.1, evm_27.TU.AmTr_v1.0_scaffold02715.2, evm_27.TU.AmTr_v1.0_scaffold02929.1, evm_27.TU.AmTr_v1.0_scaffold03475.1, evm_27.TU.AmTr_v1.0_scaffold03505.1, evm_27.TU.AmTr_v1.0_scaffold04354.1, evm_27.TU.AmTr_v1.0_scaffold04866.1, evm_27.TU.AmTr_v1.0_scaffold05303.2, evm_27.TU.AmTr_v1.0_scaffold05520.1

Regulon: evm_27.TU.AmTr_v1.0_scaffold00022.303 targets
